# Vesicle trafficking > post-Golgi trafficking > clathrin coated vesicle (CCV) machinery > clathrin triskelion structure > light chain

Organism: Acer truncatum
Source: MapMan bin assignment (PLAZA 5.0)

Genes assigned to this bin (4):
- Atru.chr6.3008
- Atru.chr8.2222
- Atru.chr2.922
- Atru.chr10.1941

Identifier: 22.3.1.1.2
Parent bin: Vesicle trafficking > post-Golgi trafficking > clathrin coated vesicle (CCV) machinery > clathrin triskelion structure
